Chromatin organisation > nucleosome remodeling > INO80 chromatin remodeling complex > ATPase component Ino80
Asparagus officinalis, MapMan bin assignment (PLAZA 5.0)

Identifier: 12.4.3.1
Parent bin: Chromatin organisation > nucleosome remodeling > INO80 chromatin remodeling complex

Genes assigned to this bin (1):
- evm.TU.AsparagusV1_07.1567.V1.1
